# Protein biosynthesis > ribosome biogenesis > rRNA biosynthesis > rRNA processing factor (RRP1)

Organism: Tripterygium wilfordii
Source: MapMan bin assignment (PLAZA 5.0)

Genes assigned to this bin (1):
- TWI63G1753

Identifier: 17.1.1.5
Parent bin: Protein biosynthesis > ribosome biogenesis > rRNA biosynthesis
